Deinococcus aquaticus PB-314
============================

Carbohydrate-active enzymes of this genome, by CAZy family (locus or protein name [GenBank protein]).
Taxonomy ID: 328692
Lineage: cellular organisms; Bacteria; Thermotogati; Deinococcota; Deinococci; Deinococcales; Deinococcaceae; Deinococcus
Glycoside Hydrolases (GH) in 28 proteins; GlycosylTransferases (GT) in 27 proteins; Carbohydrate Esterases (CE) in 4 proteins; Carbohydrate-Binding Modules (CBM) in 14 proteins

GH1 (2): M8445_14110 [WDA58464.1]; M8445_03170 [WDA59230.1]
GH3 (3): M8445_15280 [WDA60377.1]; M8445_12675 [WDA60149.1]; M8445_10755 [WDA57828.1]
GH13 (9): M8445_02390 [WDA59080.1]; M8445_08690 (TreY) [WDA57447.1]; M8445_13305 [WDA58311.1]; M8445_00665 [WDA58764.1]; M8445_07725 [WDA57267.1]; M8445_00480 [WDA58730.1]; M8445_08465 (TreS) [WDA57405.1]; M8445_09260 [WDA57550.1]; M8445_08695 (TreZ) [WDA57448.1]
GH13+CBM20 (1): M8445_01265 [WDA58877.1]
GH16+CBM4+CBM4 (1): M8445_00845 [WDA58797.1]
GH20 (1): M8445_12690 [WDA58194.1]
GH31 (1): M8445_03200 [WDA59236.1]
GH36 (1): M8445_14240 [WDA58487.1]
GH42 (2): M8445_15920 [WDA60182.1]; M8445_14235 [WDA58486.1]
GH77 (1): M8445_14825 (MalQ) [WDA58597.1]
GH133 (1): M8445_08990 [WDA57500.1]
GH166 (1): M8445_15325 [WDA60386.1]
GH191 (1): M8445_15330 [WDA60387.1]
GT1 (1): M8445_14510 [WDA58538.1]
GT2 (7): M8445_03380 [WDA59270.1]; M8445_03370 [WDA59268.1]; M8445_14100 [WDA58462.1]; M8445_03375 [WDA59269.1]; M8445_15105 [WDA60344.1]; M8445_08960 [WDA57494.1]; M8445_03645 [WDA59317.1]
GT2+GTnc (1): M8445_16420 (fragment) [WDA60504.1]
GT4 (5): M8445_13060 (BshA) [WDA58264.1]; M8445_03820 [WDA59350.1]; M8445_15290 (PelF) [WDA60379.1]; M8445_14885 [WDA58608.1]; M8445_08955 [WDA57493.1]
GT5 (1): M8445_10120 [WDA57714.1]
GT26 (1): M8445_14065 [WDA58455.1]
GT28 (2): M8445_13765 [WDA60158.1]; M8445_13125 (MurG) [WDA58277.1]
GT35 (1): M8445_00405 (GlgP) [WDA58715.1]
GT51 (3): M8445_00125 [WDA58662.1]; M8445_10745 [WDA57826.1]; M8445_03090 [WDA59216.1]
GT119 (2): M8445_07245 [WDA59989.1]; M8445_00815 [WDA58793.1]
GTnc (2): M8445_03365 [WDA59267.1]; M8445_13160 [WDA58282.1]
CE4 (2): M8445_08970 [WDA57496.1]; M8445_13770 [WDA58398.1]
CE7 (1): M8445_16190 [WDA60232.1]
CE9 (1): M8445_16060 (NagA) [WDA60502.1]
CBM41+CBM41+CBM41+CBM48+GH13 (1): M8445_14260 (PulA) [WDA58491.1]
CBM48+GH13 (1): M8445_07690 (GlgX) [WDA57261.1]
CBM50 (5): M8445_13035 [WDA58259.1]; M8445_11410 [WDA57955.1]; M8445_00995 [WDA58825.1]; M8445_13085 [WDA58269.1]; M8445_11385 [WDA57950.1]
CBM50+CBM50 (2): M8445_04825 [WDA59540.1]; M8445_02600 [WDA59122.1]
CBM50+CBM50+CBM50 (1): M8445_01025 [WDA58831.1]
CBMnc+GH13 (1): M8445_09560 [WDA57609.1]